A KEGG organism pathway
Organism: Streptomyces tuirus (Prokaryotes > Bacteria > Actinomycetota > Streptomyces)
The steps and any description are KEGG's general ones. This genome's genes are matched to them by orthology.

[Reactions]
Pretetramid => 6-Methylpretetramide. S-Adenosyl-L-methionine + Pretetramid <=> S-Adenosyl-L-homocysteine + 6-Methylpretetramide (R09189, EC 2.1.1.-). Catalysed by C-methyltransferase: GCM10017668_02460.
Malonyl-CoA + Malonamoyl-[acyl-carrier protein] => 18-Carbamoyl-3,5,7,9,11,13,15,17-octaoxooctadecanoyl-[acp]. Malonamoyl-[acyl-carrier protein] + 8 Malonyl-CoA <=> 18-Carbamoyl-3,5,7,9,11,13,15,17-octaoxooctadecanoyl-[acp] + 8 CO2 + 8 CoA (R11516, EC 2.3.1.260). Catalysed by minimal PKS ketosynthase (KS/KS alpha): fabF (GCM10017668_38110); minimal PKS chain-length factor (CLF/KS beta): GCM10017668_38120; minimal PKS acyl carrier protein: GCM10017668_38130.

This pathway is Tetracycline biosynthesis - Streptomyces tuirus.
KEGG pathway stui00253
Class: Metabolism > Metabolism of terpenoids and polyketides
